A KEGG organism pathway
Organism: Marinobacter salinus (Prokaryotes > Bacteria > other Gammaproteobacteria > Marinobacter)
Genes are placed on KEGG's reference pathway by orthology. The organism may not use every step.

Reaction sequence 1 (genes listed for only part of it):
1. Phenylacetic acid => Phenylacetyl-CoA. ATP + Phenylacetic acid + CoA <=> AMP + Diphosphate + Phenylacetyl-CoA (R02539, EC 6.2.1.30). Catalysed by phenylacetate-CoA ligase: BKP64_18470.
2. Phenylacetyl-CoA => 2-(1,2-Epoxy-1,2-dihydrophenyl)acetyl-CoA. Phenylacetyl-CoA + Oxygen + NADPH + H+ <=> 2-(1,2-Epoxy-1,2-dihydrophenyl)acetyl-CoA + H2O + NADP+ (R09838, EC 1.14.13.149). Catalysed by ring-1,2-phenylacetyl-CoA epoxidase subunit PaaA: BKP64_18465; ring-1,2-phenylacetyl-CoA epoxidase subunit PaaB: BKP64_18460; ring-1,2-phenylacetyl-CoA epoxidase subunit PaaC: BKP64_18455; ring-1,2-phenylacetyl-CoA epoxidase subunit PaaD: BKP64_18450; ring-1,2-phenylacetyl-CoA epoxidase subunit PaaE: BKP64_18445.
3. 2-(1,2-Epoxy-1,2-dihydrophenyl)acetyl-CoA <=> 2-Oxepin-2(3H)-ylideneacetyl-CoA (R09837, EC 5.3.3.18). Catalysed by 2-(1,2-epoxy-1,2-dihydrophenyl)acetyl-CoA isomerase: BKP64_18490, BKP64_13555.
4. 2-Oxepin-2(3H)-ylideneacetyl-CoA => 3-Oxo-5,6-dehydrosuberyl-CoA semialdehyde. 2-Oxepin-2(3H)-ylideneacetyl-CoA + H2O <=> 3-Oxo-5,6-dehydrosuberyl-CoA semialdehyde (R09836, EC 3.3.2.12). Catalysed by oxepin-CoA hydrolase / 3-oxo-5,6-dehydrosuberyl-CoA semialdehyde dehydrogenase: BKP64_18440.
5. 3-Oxo-5,6-dehydrosuberyl-CoA semialdehyde => 3-Oxo-5,6-dehydrosuberyl-CoA. 3-Oxo-5,6-dehydrosuberyl-CoA semialdehyde + NADP+ + H2O <=> 3-Oxo-5,6-dehydrosuberyl-CoA + NADPH + H+ (R09820, EC 1.2.1.91). Catalysed by oxepin-CoA hydrolase / 3-oxo-5,6-dehydrosuberyl-CoA semialdehyde dehydrogenase: BKP64_18440.
6. 3-Oxo-5,6-dehydrosuberyl-CoA => 5-Carboxy-2-pentenoyl-CoA. 3-Oxo-5,6-dehydrosuberyl-CoA + CoA <=> 5-Carboxy-2-pentenoyl-CoA + Acetyl-CoA (R09839, EC 2.3.1.223). Catalysed by 2-(1,2-epoxy-1,2-dihydrophenyl)acetyl-CoA isomerase: BKP64_18490, BKP64_13555.
7. 5-Carboxy-2-pentenoyl-CoA => (3S)-3-Hydroxyadipyl-CoA. Reaction R06942. No gene is listed for this step.
8. (3S)-3-Hydroxyadipyl-CoA => 3-Oxoadipyl-CoA. (3S)-3-Hydroxyadipyl-CoA + NAD+ <=> 3-Oxoadipyl-CoA + NADH + H+ (R06941, EC 1.1.1.157). Catalysed by 3-hydroxybutyryl-CoA dehydrogenase: BKP64_18485.
9. 3-Oxoadipyl-CoA => Succinyl-CoA. Reaction R00829. No gene is listed for this step.

Further reactions:
4-Hydroxy-2-oxopentanoate => Acetaldehyde. Acetaldehyde + Pyruvate <=> 4-Hydroxy-2-oxopentanoate (R00750, EC 4.1.3.39). Catalysed by 4-hydroxy 2-oxovalerate aldolase: BKP64_13840.
Acetaldehyde <=> Acetyl-CoA. Acetaldehyde + CoA + NAD+ <=> Acetyl-CoA + NADH + H+ (R00228, EC 1.2.1.10). Catalysed by acetaldehyde dehydrogenase: BKP64_13845.
Phenylacetyl-CoA => Phenylacetic acid. Phenylacetyl-CoA + H2O <=> Phenylacetic acid + CoA (R09840, EC 3.1.2.-). Catalysed by acyl-CoA thioesterase: BKP64_18480.
Phenylpyruvate <=> L-Phenylalanine. L-Phenylalanine + 2-Oxoglutarate <=> Phenylpyruvate + L-Glutamate (R00694, EC 2.6.1.1, 2.6.1.9). Catalysed by aspartate aminotransferase: BKP64_07390, BKP64_17345; aspartate aminotransferase: BKP64_09835; histidinol-phosphate aminotransferase: BKP64_02285, BKP64_07435.
D-Phenylalanine => Phenylpyruvate. D-Phenylalanine + H2O + Quinone <=> Phenylpyruvate + Ammonia + Hydroquinone (R01374, EC 1.4.5.1). Catalysed by D-amino-acid dehydrogenase: BKP64_01495, BKP64_15415, BKP64_16635.
2-Phenylacetamide => Phenylacetic acid. 2-Phenylacetamide + H2O <=> Phenylacetic acid + Ammonia (R02540, EC 3.5.1.4). Catalysed by amidase: BKP64_14445, amiE (BKP64_15495), BKP64_02735.
L-Phenylalanine => 2-Phenylacetamide. L-Phenylalanine + Oxygen <=> 2-Phenylacetamide + CO2 (R00698, EC 1.11.1.21). Catalysed by catalase-peroxidase: BKP64_07265.

Name of this pathway: Phenylalanine metabolism - Marinobacter salinus
KEGG pathway msq00360
Class: Metabolism > Amino acid metabolism
